Organism: Homo sapiens

Components:
1. CTH (Cystathionine gamma-lyase, UniProt P32929)
2. TMEM35B (Transmembrane protein 35B, UniProt Q8NCS4)

hu.MAP: huMAP3_04448.1
Evidence: machine learning method evidence used in automatic assertion (ECO:0008004)

Complex: Predicted complex CTH-TMEM35B
Complex Portal accession: CPX-21585